Organism: Homo sapiens

Components:
PRR20C (Proline-rich protein 20C, UniProt P86479)
EXOC3L2 (Exocyst complex component 3-like protein 2, UniProt Q2M3D2)
SIAH1 (E3 ubiquitin-protein ligase SIAH1, UniProt Q8IUQ4)
JSRP1 (Junctional sarcoplasmic reticulum protein 1, UniProt Q96MG2)

hu.MAP: huMAP3_00324.1
Evidence: machine learning method evidence used in automatic assertion (ECO:0008004)

Complex: Predicted complex EXOC3L2-JSRP1-PRR20C-SIAH1
Complex Portal accession: CPX-18634